Steroid degradation - Limnobacter profundi
KEGG pathway limn00984
Organism: Limnobacter profundi (Prokaryotes > Bacteria > Betaproteobacteria > Limnobacter)
The steps and any description are KEGG's general ones. This genome's genes are matched to them by orthology.
Class: Metabolism > Xenobiotics biodegradation and metabolism

## Reactions
* 3-[(3aS,4S,5R,7aS)-5-Hydroxy-7a-methyl-1-oxooctahydro-1H-inden-4-yl]-3-oxopropanoyl-CoA => Acetyl-CoA + (3aS,4S,5R,7aS)-5-Hydroxy-7a-methyl-1-oxooctahydro-1H-indene-4-carboxyl-CoA. 3-[(3aS,4S,5R,7aS)-5-Hydroxy-7a-methyl-1-oxooctahydro-1H-inden-4-yl]-3-oxopropanoyl-CoA + CoA <=> (3aS,4S,5R,7aS)-5-Hydroxy-7a-methyl-1-oxooctahydro-1H-indene-4-carboxyl-CoA + Acetyl-CoA (R13479, EC 2.3.1.16). Catalysed by acetyl-CoA acyltransferase: HKT17_02280.
* 9-Carboxy-6-methyl-3,7-dioxononanoyl-CoA => Acetyl-CoA + 7-Carboxy-4-methyl-5-oxoheptanoyl-CoA. 9-Carboxy-6-methyl-3,7-dioxononanoyl-CoA + CoA <=> 7-Carboxy-4-methyl-5-oxoheptanoyl-CoA + Acetyl-CoA (R13483, EC 2.3.1.16). Catalysed by acetyl-CoA acyltransferase: HKT17_02280.
* (25R)-3-Oxocholest-4-en-26-oyl-CoA <=> (25S)-3-Oxocholest-4-en-26-oyl-CoA (R13462, EC 5.1.99.4). Catalysed by alpha-methylacyl-CoA racemase: HKT17_13335.
* 2-Hydroxy-cis-hex-2,4-dienoate => 4-Hydroxy-2-oxohexanoic acid. 2-Hydroxy-cis-hex-2,4-dienoate + H2O <=> 4-Hydroxy-2-oxohexanoic acid (R05864, EC 4.2.1.132). Catalysed by 2-oxopent-4-enoate/cis-2-oxohex-4-enoate hydratase: dmpE (HKT17_03820).
* 4-Hydroxy-2-oxohexanoic acid => Pyruvate + Propanal. Propanal + Pyruvate <=> 4-Hydroxy-2-oxohexanoic acid (R05298, EC 4.1.3.43). Catalysed by 4-hydroxy-2-oxovalerate/4-hydroxy-2-oxohexanoate aldolase: dmpG (HKT17_03830).
* Propanal <=> Propanoyl-CoA. Propanal + NAD+ + CoA <=> Propanoyl-CoA + NADH + H+ (R09097, EC 1.2.1.87). Catalysed by acetaldehyde/propanal dehydrogenase: HKT17_03825.
* 3,24-Dioxocholest-4-en-26-oyl-CoA => Propanoyl-CoA + 3-Oxochol-4-en-24-oyl-CoA. 3,24-Dioxocholest-4-en-26-oyl-CoA + CoA <=> 3-Oxochol-4-en-24-oyl-CoA + Propanoyl-CoA (R13467, EC 2.3.1.16). Catalysed by acetyl-CoA acyltransferase: HKT17_02280.
* 3,22-Dioxochol-4-en-24-oyl-CoA => Acetyl-CoA + 3-Oxopregnene-20-carboxyl-CoA. 3,22-Dioxochol-4-en-24-oyl-CoA + CoA <=> 3-Oxopregnene-20-carboxyl-CoA + Acetyl-CoA (R13471, EC 2.3.1.16). Catalysed by acetyl-CoA acyltransferase: HKT17_02280.
